# Phytohormone action > abscisic acid > perception and signalling > signal transducer (SDIR1)

Organism: Lonicera japonica
Source: MapMan bin assignment (PLAZA 5.0)

Genes assigned to this bin (3):
- Lj8A82T51
- Lj1C940T8
- Lj1A148T52

Identifier: 11.1.2.5
Parent bin: Phytohormone action > abscisic acid > perception and signalling
